ethylene biosynthesis III (microbes) in Pelvetia canaliculata
Subsystem of phaeogem Pelvetia canaliculata, a genome-scale metabolic model of Pelvetia canaliculata. It holds 6 reactions and 17 genes.

- 2 a siderophore-bound Fe(III) + NADH → 2 a siderophore-bound Fe(II) + NAD+ + H+ in the cytosol. NADH:Fe2+ oxidoreductase, encoded by (P_canaliculata_contig419_16181_1) or (P_canaliculata_contig30685_13685_1) or (P_canaliculata_contig3661_15095_1 and P_canaliculata_contig766_21288_1) or (P_canaliculata_contig18229_9233_1) or (P_canaliculata_contig203_10186_1).
- a siderophore-bound Fe(II) + H+ → a siderophore + Fe2+ in the cytosol. RXN-14960, no gene assigned.
- hydrogen peroxide + Fe2+ → hydroxyl radical + OH- + Fe3+ in the cytosol. Fenton reaction, no gene assigned.
- 4-(methylsulfanyl)-2-oxobutanoate + hydroxyl radical → ethene + methanethiol + 2 CO2 in the cytosol. RXN-12539, no gene assigned.
- 2 dioxygen + 2 Fe2+ → 2 superoxide + 2 Fe3+ in the cytosol. RXN-12541, no gene assigned.
- 2 superoxide + 2 H+ → hydrogen peroxide + dioxygen in the cytosol. Superoxide:superoxide oxidoreductase, encoded by (P_canaliculata_contig9708_23791_1) or (P_canaliculata_contig6080_19367_1) or (P_canaliculata_contig6080_19367_1 and P_canaliculata_contig18981_9558_1) or (P_canaliculata_contig273_12652_1) or (P_canaliculata_contig30756_13702_1) or (P_canaliculata_contig18981_9558_1) or (P_canaliculata_contig3751_15277_1 and P_canaliculata_contig3751_15278_1) or (P_canaliculata_contig40812_15952_1) or (P_canaliculata_contig304_13625_1) or (P_canaliculata_contig52_18039_1) or (P_canaliculata_contig3172_13954_1).